# Pentose phosphate pathway - Colletotrichum destructivum
KEGG pathway cdet00030
Organism: Colletotrichum destructivum (Eukaryotes > Fungi > Ascomycetes > Sordariomycetes)
Projected from a reference pathway through KEGG orthologs, so not all of it need apply to this organism.
Class: Metabolism > Carbohydrate metabolism

The pentose phosphate pathway is a process of glucose turnover that produces NADPH as reducing equivalents and pentoses as essential parts of nucleotides. There are two different phases in the pathway. One is irreversible oxidative phase in which glucose-6P is converted to ribulose-5P by oxidative decarboxylation, and NADPH is generated. The other is reversible non-oxidative phase in which phosphorylated sugars are interconverted to generate xylulose-5P, ribulose-5P, and ribose-5P. Phosphoribosyl pyrophosphate (PRPP) formed from ribose-5P is an activated compound used in the biosynthesis of histidine and purine/pyrimidine nucleotides. This pathway map also shows the Entner-Doudoroff pathway where 6-P-gluconate is dehydrated and then cleaved into pyruvate and glyceraldehyde-3P.

Pentose phosphate pathway (Pentose phosphate cycle) (module M00004, complete in this genome)
1. beta-D-Glucose 6-phosphate => D-Glucono-1,5-lactone 6-phosphate. beta-D-Glucose 6-phosphate + NADP+ <=> D-Glucono-1,5-lactone 6-phosphate + NADPH + H+ (R02736, EC 1.1.1.363, 1.1.1.49). Catalysed by glucose-6-phosphate 1-dehydrogenase: CDEST_02689 (87939192). Alternatively: beta-D-Glucose 6-phosphate + NAD+ <=> D-Glucono-1,5-lactone 6-phosphate + NADH + H+ (R10907, EC 1.1.1.363). Catalysed by glucose-6-phosphate 1-dehydrogenase: CDEST_02689.
2. D-Glucono-1,5-lactone 6-phosphate => 6-Phospho-D-gluconate. D-Glucono-1,5-lactone 6-phosphate + H2O <=> 6-Phospho-D-gluconate (R02035, EC 3.1.1.31). Catalysed by 6-phosphogluconolactonase: CDEST_01106 (87937609).
3. 6-Phospho-D-gluconate => D-Ribulose 5-phosphate. 6-Phospho-D-gluconate + NADP+ <=> D-Ribulose 5-phosphate + CO2 + NADPH + H+ (R01528, EC 1.1.1.44). Catalysed by 6-phosphogluconate dehydrogenase: CDEST_02791 (87939294). Alternatively: 6-Phospho-D-gluconate + NAD+ <=> D-Ribulose 5-phosphate + CO2 + NADH + H+ (R10221, EC 1.1.1.343). Catalysed by 6-phosphogluconate dehydrogenase: CDEST_02791.
4. D-Ribulose 5-phosphate <=> D-Xylulose 5-phosphate (R01529, EC 5.1.3.1). Catalysed by ribulose-phosphate 3-epimerase: CDEST_10057 (87946559).
5. From the product of step 3: D-Ribulose 5-phosphate <=> D-Ribose 5-phosphate. D-Ribose 5-phosphate <=> D-Ribulose 5-phosphate (R01056, EC 5.3.1.6). Catalysed by ribose 5-phosphate isomerase A: CDEST_05470 (87941973); ribose 5-phosphate isomerase B: CDEST_10426 (87946928).
6. D-Ribose 5-phosphate + D-Xylulose 5-phosphate <=> Sedoheptulose 7-phosphate + D-Glyceraldehyde 3-phosphate. Sedoheptulose 7-phosphate + D-Glyceraldehyde 3-phosphate <=> D-Ribose 5-phosphate + D-Xylulose 5-phosphate (R01641, EC 2.2.1.1). Catalysed by transketolase: CDEST_13421 (87949921).
7. Sedoheptulose 7-phosphate + D-Glyceraldehyde 3-phosphate <=> D-Erythrose 4-phosphate + D-Fructose 6-phosphate (R08575, EC 2.2.1.2). Catalysed by transaldolase: CDEST_07762 (87944265), CDEST_07856 (87944359).
8. D-Erythrose 4-phosphate + D-Xylulose 5-phosphate <=> D-Fructose 6-phosphate + D-Glyceraldehyde 3-phosphate. D-Fructose 6-phosphate + D-Glyceraldehyde 3-phosphate <=> D-Erythrose 4-phosphate + D-Xylulose 5-phosphate (R01067, EC 2.2.1.1). Catalysed by transketolase: CDEST_13421.
9. D-Fructose 6-phosphate <=> alpha-D-Glucose 6-phosphate. alpha-D-Glucose 6-phosphate <=> D-Fructose 6-phosphate (R13199, EC 5.3.1.9). Catalysed by glucose-6-phosphate isomerase: CDEST_10606 (87947106).
10. alpha-D-Glucose 6-phosphate <=> beta-D-Glucose 6-phosphate (R02739, EC 5.3.1.9). Catalysed by glucose-6-phosphate isomerase: CDEST_10606.

Formaldehyde assimilation, ribulose monophosphate pathway (module M00345, partly present)
1. D-Ribulose 5-phosphate + Formaldehyde <=> D-arabino-Hex-3-ulose 6-phosphate. Reaction R05338. No gene is listed for this step.
2. D-arabino-Hex-3-ulose 6-phosphate <=> D-Fructose 6-phosphate. Reaction R05339. No gene is listed for this step.
3. D-Fructose 6-phosphate => D-Fructose 1,6-bisphosphate. ATP + D-Fructose 6-phosphate <=> ADP + D-Fructose 1,6-bisphosphate (R00756, EC 2.7.1.11). Catalysed by 6-phosphofructokinase 1: CDEST_08281 (87944784).
4. D-Fructose 1,6-bisphosphate <=> D-Glyceraldehyde 3-phosphate. D-Fructose 1,6-bisphosphate <=> Glycerone phosphate + D-Glyceraldehyde 3-phosphate (R01068, EC 4.1.2.13). Catalysed by fructose-bisphosphate aldolase, class II: CDEST_11299 (87947799), CDEST_12615 (87949115), CDEST_12778 (87949278).

Further reactions
  D-Ribose 5-phosphate <=> 5-Phospho-alpha-D-ribose 1-diphosphate. ATP + D-Ribose 5-phosphate <=> AMP + 5-Phospho-alpha-D-ribose 1-diphosphate (R01049, EC 2.7.6.1). Catalysed by ribose-phosphate pyrophosphokinase: CDEST_05518 (87942021), CDEST_06750 (87943253), CDEST_06751 (87943254), CDEST_07006 (87943509).
  D-Xylulose 5-phosphate => D-Glyceraldehyde 3-phosphate. D-Xylulose 5-phosphate + Orthophosphate <=> Acetyl phosphate + D-Glyceraldehyde 3-phosphate + H2O (R01621, EC 4.1.2.9). Catalysed by xylulose-5-phosphate/fructose-6-phosphate phosphoketolase: CDEST_01707 (87938210), CDEST_03552 (87940055).
  D-Fructose 1,6-bisphosphate => D-Fructose 6-phosphate. D-Fructose 1,6-bisphosphate + H2O <=> D-Fructose 6-phosphate + Orthophosphate (R00762, EC 3.1.3.11). Catalysed by fructose-1,6-bisphosphatase I: CDEST_11228 (87947728).
  alpha-D-Glucose 6-phosphate <=> beta-D-Fructose 6-phosphate (R02740, EC 5.3.1.9). Catalysed by glucose-6-phosphate isomerase: CDEST_10606.
  D-Gluconic acid => 6-Phospho-D-gluconate. ATP + D-Gluconic acid <=> ADP + 6-Phospho-D-gluconate (R01737, EC 2.7.1.12). Catalysed by gluconokinase: CDEST_02741 (87939244), CDEST_03682 (87940185).
  D-Glucono-1,5-lactone => D-Gluconic acid. D-Glucono-1,5-lactone + H2O <=> D-Gluconic acid (R01519, EC 3.1.1.17). Catalysed by gluconolactonase: CDEST_03885 (87940388), CDEST_10210 (87946712), CDEST_10692 (87947192), CDEST_14208 (87950708), CDEST_14782 (87951282).
  D-Ribose <=> D-Ribose 5-phosphate. ATP + D-Ribose <=> ADP + D-Ribose 5-phosphate (R01051, EC 2.7.1.15). Catalysed by ribokinase: CDEST_05287 (87941790).
  alpha-D-Ribose 1-phosphate <=> D-Ribose 5-phosphate (R01057, EC 5.4.2.2). Catalysed by phosphoglucomutase: CDEST_09864 (87946366).
  2-Deoxy-D-ribose 5-phosphate <=> D-Glyceraldehyde 3-phosphate. 2-Deoxy-D-ribose 5-phosphate <=> D-Glyceraldehyde 3-phosphate + Acetaldehyde (R01066, EC 4.1.2.4). Catalysed by deoxyribose-phosphate aldolase: CDEST_11613 (87948113).
  Deoxyribose <=> 2-Deoxy-D-ribose 5-phosphate. 2-Deoxy-D-ribose 5-phosphate + ADP <=> Deoxyribose + ATP (R02750, EC 2.7.1.15). Catalysed by ribokinase: CDEST_05287.

Modules complete in this genome
  Pentose phosphate pathway (Pentose phosphate cycle) (M00004)
  PRPP biosynthesis, ribose-5P => PRPP (M00005)
  Pentose phosphate pathway, oxidative phase, glucose-6P => ribulose-5P (M00006)
  Pentose phosphate pathway, non-oxidative phase, fructose-6P => ribose-5P (M00007)
